CDP-diacylglycerol biosynthesis in Tychaedon coryphoeus

Class: Phospholipid metabolism. Proteins placed by automatic annotation (unreviewed entries).

Sub-pathway: CDP-diacylglycerol from sn-glycerol 3-phosphate
Step 3 of 3: phosphatidate cytidylyltransferase (EC 2.7.7.41). Genes: Cds1 (CERCOR_R13747, A0A851QSX1)
  a 1,2-diacyl-sn-glycero-3-phosphate + CTP + H(+) = a CDP-1,2-diacyl-sn-glycerol + diphosphate [RHEA:16229]
  1-octadecanoyl-2-(9Z,12Z-octadecadienoyl)-sn-glycero-3-phosphate + CTP + H(+) = 1-octadecanoyl-2-(9Z,12Z-octadecadienoyl)-sn-glycero-3-cytidine-5'-diphosphate + diphosphate [RHEA:45660]
  1-hexadecanoyl-2-(5Z,8Z,11Z,14Z-eicosatetraenoyl)-sn-glycero-3-phosphate + CTP + H(+) = 1-hexadecanoyl-2-(5Z,8Z,11Z,14Z-eicosatetraenoyl)-sn-glycero-3-cytidine-5'-diphosphate + diphosphate [RHEA:45652]
  1,2-di-(9Z-octadecenoyl)-sn-glycero-3-phosphate + CTP + H(+) = 1,2-di-(9Z-octadecenoyl)-sn-glycero-3-cytidine-5'-diphosphate + diphosphate [RHEA:45676]
  1,2-di-(5Z,8Z,11Z,14Z)-eicosatetraenoyl-sn-glycero-3-phosphate + CTP + H(+) = 1,2-di-(5Z,8Z,11Z,14Z-eicosatetraenoyl)-sn-glycero-3-cytidine-5'-diphosphate + diphosphate [RHEA:45656]
  1-octadecanoyl-2-(9Z-octadecenoyl)-sn-glycero-3-phosphate + CTP + H(+) = 1-octadecanoyl-2-(9Z-octadecenoyl)-sn-glycero-3-cytidine-5'-diphosphate + diphosphate [RHEA:45664]
  1,2-di-(9Z,12Z-octadecadienoyl)-sn-glycero-3-phosphate + CTP + H(+) = 1,2-di-(9Z,12Z-octadecadienoyl)-sn-glycero-3-cytidine-5'-diphosphate + diphosphate [RHEA:45672]
  1-octadecanoyl-2-(4Z,7Z,10Z,13Z,16Z,19Z-docosahexaenoyl)-sn-glycero-3-phosphate + CTP + H(+) = 1-octadecanoyl-2-(4Z,7Z,10Z,13Z,16Z,19Z-docosahexaenoyl)-sn-glycero-3-cytidine-5'-diphosphate + diphosphate [RHEA:45668]
  1-octadecanoyl-2-(5Z,8Z,11Z,14Z-eicosatetraenoyl)-sn-glycero-3-phosphate + CTP + H(+) = 1-octadecanoyl-2-(5Z,8Z,11Z,14Z-eicosatetraenoyl)-sn-glycero-3-cytidine-5'-diphosphate + diphosphate [RHEA:45648]
Step 3 of 3: phosphatidate cytidylyltransferase (EC 2.7.7.41). Genes: Cds2 (CERCOR_R08568, A0A851RFH0)
  a 1,2-diacyl-sn-glycero-3-phosphate + CTP + H(+) = a CDP-1,2-diacyl-sn-glycerol + diphosphate [RHEA:16229]
  1-octadecanoyl-2-(4Z,7Z,10Z,13Z,16Z,19Z-docosahexaenoyl)-sn-glycero-3-phosphate + CTP + H(+) = 1-octadecanoyl-2-(4Z,7Z,10Z,13Z,16Z,19Z-docosahexaenoyl)-sn-glycero-3-cytidine-5'-diphosphate + diphosphate [RHEA:45668]
  1,2-di-(9Z-octadecenoyl)-sn-glycero-3-phosphate + CTP + H(+) = 1,2-di-(9Z-octadecenoyl)-sn-glycero-3-cytidine-5'-diphosphate + diphosphate [RHEA:45676]
  1,2-di-(5Z,8Z,11Z,14Z)-eicosatetraenoyl-sn-glycero-3-phosphate + CTP + H(+) = 1,2-di-(5Z,8Z,11Z,14Z-eicosatetraenoyl)-sn-glycero-3-cytidine-5'-diphosphate + diphosphate [RHEA:45656]
  1-octadecanoyl-2-(9Z-octadecenoyl)-sn-glycero-3-phosphate + CTP + H(+) = 1-octadecanoyl-2-(9Z-octadecenoyl)-sn-glycero-3-cytidine-5'-diphosphate + diphosphate [RHEA:45664]
  1-octadecanoyl-2-(5Z,8Z,11Z,14Z-eicosatetraenoyl)-sn-glycero-3-phosphate + CTP + H(+) = 1-octadecanoyl-2-(5Z,8Z,11Z,14Z-eicosatetraenoyl)-sn-glycero-3-cytidine-5'-diphosphate + diphosphate [RHEA:45648]
  1,2-di-(9Z,12Z-octadecadienoyl)-sn-glycero-3-phosphate + CTP + H(+) = 1,2-di-(9Z,12Z-octadecadienoyl)-sn-glycero-3-cytidine-5'-diphosphate + diphosphate [RHEA:45672]
  1-hexadecanoyl-2-(5Z,8Z,11Z,14Z-eicosatetraenoyl)-sn-glycero-3-phosphate + CTP + H(+) = 1-hexadecanoyl-2-(5Z,8Z,11Z,14Z-eicosatetraenoyl)-sn-glycero-3-cytidine-5'-diphosphate + diphosphate [RHEA:45652]
  1-octadecanoyl-2-(9Z,12Z-octadecadienoyl)-sn-glycero-3-phosphate + CTP + H(+) = 1-octadecanoyl-2-(9Z,12Z-octadecadienoyl)-sn-glycero-3-cytidine-5'-diphosphate + diphosphate [RHEA:45660]

Not placed at a step:
Other members. Genes: Tamm41 (CERCOR_R03979, A0A851R4Q8)
